Organism: Bacillus timonensis. Proteins placed by automatic annotation (unreviewed entries).

Sub-pathway: iminoaspartate from L-aspartate (dehydrogenase route)
Step 1 of 1: aspartate dehydrogenase (EC 1.4.1.21). Genes: nadX (E1I69_07380, A0A4S3PUS0)
  L-aspartate + NAD(+) + H2O = oxaloacetate + NH4(+) + NADH + H(+) [RHEA:11788]
  L-aspartate + NADP(+) + H2O = oxaloacetate + NH4(+) + NADPH + H(+) [RHEA:11784]

Sub-pathway: nicotinate D-ribonucleotide from nicotinate
Step 1 of 1: nicotinate phosphoribosyltransferase (EC 6.3.4.21). Genes: E1I69_23610 (A0A4S3PKI5)
  5-phospho-alpha-D-ribose 1-diphosphate + nicotinate + ATP + H2O = nicotinate beta-D-ribonucleotide + ADP + phosphate + diphosphate [RHEA:36163]

Sub-pathway: quinolinate from L-kynurenine
Step 2 of 3: kynureninase (EC 3.7.1.3). Genes: kynU (E1I69_07980, A0A4V3V849)
  3-hydroxy-L-kynurenine + H2O = 3-hydroxyanthranilate + L-alanine + H(+) [RHEA:25143]
  L-kynurenine + H2O = anthranilate + L-alanine + H(+) [RHEA:16813]

Sub-pathway: nicotinate D-ribonucleotide from quinolinate
Step 1 of 1: nicotinate-nucleotide diphosphorylase (carboxylating) (EC 2.4.2.19). Genes: nadC (E1I69_08135, A0A4V3V7Z7)
  nicotinate beta-D-ribonucleotide + CO2 + diphosphate = quinolinate + 5-phospho-alpha-D-ribose 1-diphosphate + 2 H(+) [RHEA:12733]

Sub-pathway: deamido-NAD(+) from nicotinate D-ribonucleotide
Step 1 of 1: nicotinate-nucleotide adenylyltransferase (EC 2.7.7.18). Genes: nadD (E1I69_00630, A0A4S3PZJ8)
  nicotinate beta-D-ribonucleotide + ATP + H(+) = deamido-NAD(+) + diphosphate [RHEA:22860]

Sub-pathway: NAD(+) from deamido-NAD(+) (ammonia route)
Step 1 of 1: NAD(+) synthase (EC 6.3.1.5). Genes: nadE (E1I69_23605, A0A4S3PID9)
  deamido-NAD(+) + NH4(+) + ATP = AMP + diphosphate + NAD(+) + H(+) [RHEA:21188]

Pathway: NAD(+) biosynthesis (cofactor biosynthesis) in Bacillus timonensis.
